Pathway: Polycyclic aromatic hydrocarbon degradation - Chromohalobacter israelensis
KEGG pathway csa00624
Organism: Chromohalobacter israelensis (Prokaryotes > Bacteria > other Gammaproteobacteria > Chromohalobacter)
Derived from the reference map by orthology, which does not show that the pathway is active here.
Class: Metabolism > Xenobiotics biodegradation and metabolism

Reactions
  3,4-Dihydroxybenzoate => 3-Carboxy-cis,cis-muconate. 3,4-Dihydroxybenzoate + Oxygen <=> 3-Carboxy-cis,cis-muconate (R01631, EC 1.13.11.3). Catalysed by protocatechuate 3,4-dioxygenase, alpha subunit: Csal_0312; protocatechuate 3,4-dioxygenase, beta subunit: Csal_0311.
  3,4-Dihydroxybenzoate => 4-Carboxy-2-hydroxymuconate semialdehyde. 3,4-Dihydroxybenzoate + Oxygen <=> 4-Carboxy-2-hydroxymuconate semialdehyde (R01632, EC 1.13.11.8). Catalysed by protocatechuate 4,5-dioxygenase, alpha chain: Csal_0325; protocatechuate 4,5-dioxygenase, beta chain: Csal_0324.
